Pathway: Pentose phosphate pathway - Dactylosporangium vinaceum NRRL B-16297
KEGG pathway dvc00030
Organism: Dactylosporangium vinaceum NRRL B-16297 (Prokaryotes > Bacteria > Actinomycetota > Dactylosporangium)
Genes are placed on KEGG's reference pathway by orthology. The organism may not use every step.
Class: Metabolism > Carbohydrate metabolism

## Pentose phosphate pathway (Pentose phosphate cycle) (module M00004, complete in this genome)
(1) beta-D-Glucose 6-phosphate => D-Glucono-1,5-lactone 6-phosphate. beta-D-Glucose 6-phosphate + NADP+ <=> D-Glucono-1,5-lactone 6-phosphate + NADPH + H+ (R02736, EC 1.1.1.363, 1.1.1.49). Catalysed by glucose-6-phosphate 1-dehydrogenase: Dvina_10125, zwf (Dvina_14790). Alternatively: beta-D-Glucose 6-phosphate + NAD+ <=> D-Glucono-1,5-lactone 6-phosphate + NADH + H+ (R10907, EC 1.1.1.363). Catalysed by glucose-6-phosphate 1-dehydrogenase: Dvina_10125, zwf.
(2) D-Glucono-1,5-lactone 6-phosphate => 6-Phospho-D-gluconate. D-Glucono-1,5-lactone 6-phosphate + H2O <=> 6-Phospho-D-gluconate (R02035, EC 3.1.1.31). Catalysed by 6-phosphogluconolactonase: pgl (Dvina_10115).
(3) 6-Phospho-D-gluconate => D-Ribulose 5-phosphate. 6-Phospho-D-gluconate + NADP+ <=> D-Ribulose 5-phosphate + CO2 + NADPH + H+ (R01528, EC 1.1.1.44). Catalysed by 6-phosphogluconate dehydrogenase: gnd (Dvina_00015), gndA (Dvina_39745). Alternatively: 6-Phospho-D-gluconate + NAD+ <=> D-Ribulose 5-phosphate + CO2 + NADH + H+ (R10221, EC 1.1.1.343). Catalysed by 6-phosphogluconate dehydrogenase: gnd, gndA.
(4) D-Ribulose 5-phosphate <=> D-Xylulose 5-phosphate (R01529, EC 5.1.3.1). Catalysed by ribulose-phosphate 3-epimerase: rpe (Dvina_42005).
(5) From the product of step 3: D-Ribulose 5-phosphate <=> D-Ribose 5-phosphate. D-Ribose 5-phosphate <=> D-Ribulose 5-phosphate (R01056, EC 5.3.1.6). Catalysed by ribose 5-phosphate isomerase B: Dvina_13640, Dvina_47910.
(6) D-Ribose 5-phosphate + D-Xylulose 5-phosphate <=> Sedoheptulose 7-phosphate + D-Glyceraldehyde 3-phosphate. Sedoheptulose 7-phosphate + D-Glyceraldehyde 3-phosphate <=> D-Ribose 5-phosphate + D-Xylulose 5-phosphate (R01641, EC 2.2.1.1). Catalysed by transketolase: Dvina_10140, Dvina_38220, Dvina_38225.
(7) Sedoheptulose 7-phosphate + D-Glyceraldehyde 3-phosphate <=> D-Erythrose 4-phosphate + D-Fructose 6-phosphate (R08575, EC 2.2.1.2). Catalysed by transaldolase: tal (Dvina_10135).
(8) D-Erythrose 4-phosphate + D-Xylulose 5-phosphate <=> D-Fructose 6-phosphate + D-Glyceraldehyde 3-phosphate. D-Fructose 6-phosphate + D-Glyceraldehyde 3-phosphate <=> D-Erythrose 4-phosphate + D-Xylulose 5-phosphate (R01067, EC 2.2.1.1). Catalysed by transketolase: Dvina_10140, Dvina_38220, Dvina_38225.
(9) D-Fructose 6-phosphate <=> alpha-D-Glucose 6-phosphate. alpha-D-Glucose 6-phosphate <=> D-Fructose 6-phosphate (R13199, EC 5.3.1.9). Catalysed by glucose-6-phosphate isomerase: Dvina_10130, pgi (Dvina_34660).
(10) alpha-D-Glucose 6-phosphate <=> beta-D-Glucose 6-phosphate (R02739, EC 5.3.1.9). Catalysed by glucose-6-phosphate isomerase: Dvina_10130, pgi.

## Formaldehyde assimilation, ribulose monophosphate pathway (module M00345, partly present)
(1) D-Ribulose 5-phosphate + Formaldehyde <=> D-arabino-Hex-3-ulose 6-phosphate. Reaction R05338. No gene is listed for this step.
(2) D-arabino-Hex-3-ulose 6-phosphate <=> D-Fructose 6-phosphate. Reaction R05339. No gene is listed for this step.
(3) D-Fructose 6-phosphate => D-Fructose 1,6-bisphosphate. ATP + D-Fructose 6-phosphate <=> ADP + D-Fructose 1,6-bisphosphate (R00756, EC 2.7.1.11). Catalysed by 6-phosphofructokinase 1: Dvina_15280; ATP-dependent phosphofructokinase / diphosphate-dependent phosphofructokinase: Dvina_44550.
(4) D-Fructose 1,6-bisphosphate <=> D-Glyceraldehyde 3-phosphate. D-Fructose 1,6-bisphosphate <=> Glycerone phosphate + D-Glyceraldehyde 3-phosphate (R01068, EC 4.1.2.13). Catalysed by fructose-bisphosphate aldolase, class II: Dvina_10435, fbaA (Dvina_53430); fructose-bisphosphate aldolase, class I: Dvina_32270.

## Further reactions
2-Dehydro-3-deoxy-6-phospho-D-gluconate <=> D-Glyceraldehyde 3-phosphate + Pyruvate (R05605, EC 4.1.2.14). Catalysed by 2-dehydro-3-deoxyphosphogluconate aldolase / (4S)-4-hydroxy-2-oxoglutarate aldolase: eda (Dvina_40545).
D-Ribose 5-phosphate <=> 5-Phospho-alpha-D-ribose 1-diphosphate. ATP + D-Ribose 5-phosphate <=> AMP + 5-Phospho-alpha-D-ribose 1-diphosphate (R01049, EC 2.7.6.1). Catalysed by ribose-phosphate pyrophosphokinase: Dvina_04565, Dvina_27970.
2-Dehydro-3-deoxy-D-gluconate => 2-Dehydro-3-deoxy-6-phospho-D-gluconate. ATP + 2-Dehydro-3-deoxy-D-gluconate <=> ADP + 2-Dehydro-3-deoxy-6-phospho-D-gluconate (R01541, EC 2.7.1.45). Catalysed by 2-dehydro-3-deoxygluconokinase: Dvina_40540.
D-Xylulose 5-phosphate => D-Glyceraldehyde 3-phosphate. D-Xylulose 5-phosphate + Orthophosphate <=> Acetyl phosphate + D-Glyceraldehyde 3-phosphate + H2O (R01621, EC 4.1.2.9). Catalysed by xylulose-5-phosphate/fructose-6-phosphate phosphoketolase: Dvina_20065, Dvina_20570.
D-Fructose 6-phosphate <=> D-Fructose 1,6-bisphosphate. Diphosphate + D-Fructose 6-phosphate <=> Orthophosphate + D-Fructose 1,6-bisphosphate (R00764, EC 2.7.1.90). Catalysed by ATP-dependent phosphofructokinase / diphosphate-dependent phosphofructokinase: Dvina_44550.
D-Fructose 1,6-bisphosphate => D-Fructose 6-phosphate. D-Fructose 1,6-bisphosphate + H2O <=> D-Fructose 6-phosphate + Orthophosphate (R00762, EC 3.1.3.11). Catalysed by fructose-1,6-bisphosphatase II: glpX (Dvina_04980).
alpha-D-Glucose 6-phosphate <=> beta-D-Fructose 6-phosphate (R02740, EC 5.3.1.9). Catalysed by glucose-6-phosphate isomerase: Dvina_10130, pgi.
D-Gluconic acid => 6-Phospho-D-gluconate. ATP + D-Gluconic acid <=> ADP + 6-Phospho-D-gluconate (R01737, EC 2.7.1.12). Catalysed by gluconokinase: Dvina_11905; gluconokinase: Dvina_29540.
D-Glucono-1,5-lactone => D-Gluconic acid. D-Glucono-1,5-lactone + H2O <=> D-Gluconic acid (R01519, EC 3.1.1.17). Catalysed by gluconolactonase: Dvina_24535.
D-Ribose <=> D-Ribose 5-phosphate. ATP + D-Ribose <=> ADP + D-Ribose 5-phosphate (R01051, EC 2.7.1.15). Catalysed by ribokinase: Dvina_32940.
alpha-D-Ribose 1-phosphate <=> D-Ribose 5-phosphate (R01057, EC 5.4.2.2). Catalysed by phosphoglucomutase: Dvina_27155.
2-Deoxy-D-ribose 5-phosphate <=> D-Glyceraldehyde 3-phosphate. 2-Deoxy-D-ribose 5-phosphate <=> D-Glyceraldehyde 3-phosphate + Acetaldehyde (R01066, EC 4.1.2.4). Catalysed by deoxyribose-phosphate aldolase: deoC (Dvina_04755), deoC (Dvina_27280).
Deoxyribose <=> 2-Deoxy-D-ribose 5-phosphate. 2-Deoxy-D-ribose 5-phosphate + ADP <=> Deoxyribose + ATP (R02750, EC 2.7.1.15). Catalysed by ribokinase: Dvina_32940.

## Other genes on the map
Dvina_32725: glucose 1-dehydrogenase [K22969; EC 1.1.1.47]

## Modules complete in this genome
Glucuronate degradation, glucuronate => pyruvate + glyceraldehyde-3P (M00061)
Pentose phosphate pathway (Pentose phosphate cycle) (M00004)
PRPP biosynthesis, ribose-5P => PRPP (M00005)
Pentose phosphate pathway, oxidative phase, glucose-6P => ribulose-5P (M00006)
Pentose phosphate pathway, non-oxidative phase, fructose-6P => ribose-5P (M00007)
